A6HCX9
Organism: Rattus norvegicus (translated from human by orthology)
Modification: phosphorylation
Evidence: text mining, prediction, high-throughput screens or automatic expansion of pathway diagrams; not curated as such by hand; the effect may be indirect

Proteins and sites reported downstream:
1. Sqstm1: Ser402 [REACH; PMID 32835772]